# D-Amino acid metabolism - Edwardsiella sp. LADL05-105
KEGG pathway edl00470
Organism: Edwardsiella sp. LADL05-105 (Prokaryotes > Bacteria > Enterobacteria > Edwardsiella)
Genes are placed on KEGG's reference pathway by orthology. The organism may not use every step.
Class: Metabolism > Metabolism of other amino acids

Reactions:
- D-Ornithine => Putrescine. D-Ornithine <=> Putrescine + CO2 (R12304, EC 4.1.1.116). Catalysed by D-ornithine/D-lysine decarboxylase: AAZ33_16125.
- L-Alanine <=> D-Alanine (R00401, EC 5.1.1.1). Catalysed by alanine racemase: alr (AAZ33_01095).
- D-Alanine => D-Alanyl-D-alanine. ATP + 2 D-Alanine <=> ADP + Orthophosphate + D-Alanyl-D-alanine (R01150, EC 6.3.2.4). Catalysed by D-alanine-D-alanine ligase: AAZ33_03030, ddlA (AAZ33_17560).
- L-Aspartate <=> D-Aspartate (R00491, EC 5.1.1.13). Catalysed by aspartate racemase: AAZ33_04895.
- D-Glutamine => D-Glutamate. D-Glutamine + H2O <=> D-Glutamate + Ammonia (R01579, EC 3.5.1.2). Catalysed by glutaminase: glsB (AAZ33_01200), glsA (AAZ33_15265).
- D-Glutamate => UDP-N-acetylmuramoyl-L-alanyl-D-glutamate. ATP + UDP-N-acetylmuramoyl-L-alanine + D-Glutamate <=> ADP + Orthophosphate + UDP-N-acetylmuramoyl-L-alanyl-D-glutamate (R02783, EC 6.3.2.9). Catalysed by UDP-N-acetylmuramoylalanine--D-glutamate ligase: murD (AAZ33_03010).
- L-Glutamate <=> D-Glutamate (R00260, EC 5.1.1.3). Catalysed by glutamate racemase: murI (AAZ33_17980).
- D-Serine <=> Pyruvate. D-Serine <=> Pyruvate + Ammonia (R00221, EC 4.3.1.18). Catalysed by D-serine dehydratase: dsdA (AAZ33_04495).
- L-Ornithine <=> D-Ornithine (R00672, EC 5.1.1.12). Catalysed by ornithine racemase: AAZ33_16115.
- D-Phenylalanine => Phenylpyruvate. D-Phenylalanine + H2O + Quinone <=> Phenylpyruvate + Ammonia + Hydroquinone (R01374, EC 1.4.5.1). Catalysed by D-amino-acid dehydrogenase: AAZ33_07655.
- LL-2,6-Diaminoheptanedioate <=> meso-2,6-Diaminoheptanedioate (R02735, EC 5.1.1.7). Catalysed by diaminopimelate epimerase: dapF (AAZ33_00490).
- meso-2,6-Diaminoheptanedioate => L-Lysine. meso-2,6-Diaminoheptanedioate <=> L-Lysine + CO2 (R00451, EC 4.1.1.20). Catalysed by diaminopimelate decarboxylase: lysA (AAZ33_15485), AAZ33_10035.
- D-Lysine => Cadaverine. D-Lysine <=> Cadaverine + CO2 (R12305, EC 4.1.1.116). Catalysed by D-ornithine/D-lysine decarboxylase: AAZ33_16125.

Compounds on the reference map, across all species:
Pyruvate; L-Glutamate; 2-Oxoglutarate; Oxaloacetate; Glycine; L-Alanine; L-Lysine; L-Aspartate; L-Arginine; L-Glutamine; L-Serine; L-Methionine; L-Ornithine; L-Phenylalanine; Acetaldehyde; L-Cysteine; D-Alanine; Putrescine; L-Histidine; L-Proline; Phenylpyruvate; L-Threonine; D-Glutamate; D-Aspartate; 5-Aminopentanoate; 2,5-Dioxopentanoate; D-Ornithine; N-Acetyl-L-glutamate; LL-2,6-Diaminoheptanedioate; meso-2,6-Diaminoheptanedioate; UDP-N-acetylmuramoyl-L-alanyl-D-glutamate; D-Lysine; D-Serine; D-Proline; D-Arginine; D-Cysteine; D-Glutamine; D-Threonine; D-Methionine; D-Alanyl-D-alanine; 5-Amino-2-oxopentanoic acid; Hydroxyproline; 4-Methylthio-2-oxobutanoic acid; Bacitracin; Cadaverine; D-Lombricine; 5-Oxo-D-proline; D-Phenylalanine; N-Phospho-D-lombricine; 6-Amino-2-oxohexanoate; 2-Amino-4-oxopentanoic acid; cis-4-Hydroxy-D-proline; 1-Pyrroline-2-carboxylate; 5-Guanidino-2-oxopentanoate; 5-D-Glutamyl-D-glutamyl-peptide; (2R,4S)-2,4-Diaminopentanoate; O-D-Alanyl-poly(ribitol phosphate); 1-Pyrroline-4-hydroxy-2-carboxylate; D-Alanyl-alanyl-poly(glycerolphosphate); (2R,5S)-2,5-Diaminohexanoate; N-Acetyl-D-phenylalanine; 2-Amino-5-oxohexanoate; Linatine; 2-Oxo-4-hydroxy-5-aminovalerate; Pyrrole-2-carboxylate; D-Histidine; Staphylopine; (2S)-2-Amino-4-{[(1R)-1-carboxy-2-(1H-imidazol-4-yl)ethyl]amino}butanoate; N-Acetyl-D-glutamate

Related pathways:
- Glycolysis / Gluconeogenesis; Citrate cycle (TCA cycle); Alanine, aspartate and glutamate metabolism; Glycine, serine and threonine metabolism; Cysteine and methionine metabolism; Lysine biosynthesis; Lysine degradation; Arginine and proline metabolism; Histidine metabolism; Phenylalanine metabolism; Peptidoglycan biosynthesis; Pyruvate metabolism
